One subsystem of 106648.100 (emmamglass/ProbioticsAndWomensHealth), a genome-scale metabolic model of Acinetobacter bereziniae: 16 reactions and 23 genes.
The model file names no subsystems; reactions are grouped by the subsystem or pathway that their identifiers have in BiGG, VMH, KEGG or MetaCyc, so a group may be only a fragment of its pathway.
Gene identifiers with a prefix, such as cste:H3L98_00110, appear to be sequence matches in KEGG and can belong to other species.

reaction | equation | compartment | EC | gene rule | PMID
Imidazole acetaldehyde:NAD+ oxidoreductase | Imidazole acetaldehyde + H2O + NAD <=> 4-Imidazoleacetate + NADH + 2 H+ | cytosol | 1.2.1.3 | cste:H3L98_00110 or aber:BSR55_03765 or sld:T261_0279 or bxe:Bxe_A0172 | -
Phosphoribosyladenosine Triphosphate:Pyrophosphate Phosphoribosyltransferase | ATP + PRPP => Phosphoribosyl-ATP + PPi + H+ | cytosol | 2.4.2.17 | aber:BSR55_17420 or aber:BSR55_08645 | -
Phosphoribosyl-Atp Pyrophosphatase | H2O + Phosphoribosyl-ATP => Phosphoribosyl-AMP + PPi + 2 H+ | cytosol | 3.6.1.31 | aber:BSR55_01735 | -
1-(5-phospho-D-ribosyl)-AMP 1,6-hydrolase | H2O + Phosphoribosyl-AMP <=> phosphoribosylformiminoaicar-phosphate | cytosol | 3.5.4.19 | aber:BSR55_01735 | -
1-(5-Phosphoribosyl)-5-[(5-Phosphoribosylamino)Methylideneamino]Imidazole-4-Carboxamide Ketol-Isomerase | phosphoribosylformiminoaicar-phosphate <=> phosphoribulosylformimino-AICAR-phosphate | cytosol | 5.3.1.16 | aber:BSR55_01375 | -
GLUTAMIDOTRANS-RXN | phosphoribulosylformimino-AICAR-phosphate + L-Glutamine => D-erythro-imidazol-glycerol-phosphate + L-Glutamate + H+ + AICAR | cytosol | 2.4.2.-, 4.1.3.-, 4.3.2.10 | aber:BSR55_01345 or aber:BSR55_01395 | -
N-Formimino-L-glutamate formiminohydrolase | Formamide + L-Glutamate => N-Formimino-L-glutamate + H2O | cytosol | 3.5.3.8 | aber:BSR55_07370 | -
N-Formimino-L-glutamate iminohydrolase | N-Formimino-L-glutamate + H2O <=> N-Formyl-L-glutamate + NH3 | cytosol | 3.5.3.13 | mno:Mnod_1040 | -
5-Amino-2-oxopentanoate:2-oxoglutarate aminotransferase | L-Glutamate + imidazole acetol-phosphate <=> L-histidinol-phosphate + 2-Oxoglutarate | cytosol | 2.6.1.9 | aber:BSR55_17405 | -
D-erythro-1-(Imidazol-4-yl)glycerol 3-phosphate hydro-lyase | D-erythro-imidazol-glycerol-phosphate => imidazole acetol-phosphate + H2O | cytosol | 4.2.1.19 | aber:BSR55_01400 | -
4-imidazolone-5-propanoate amidohydrolase | 4-Imidazolone-5-propanoate + H2O => N-Formimino-L-glutamate | cytosol | 3.5.2.7 | aber:BSR55_07365 or phar:NCTC13077_00288 or abat:CFX1CAM_0006 | -
Histidinol dehydrogenase | L-Histidinol + NAD <=> NADH + H+ + L-Histidinal | cytosol | 1.1.1.23 | bcv:Bcav_2396 or aber:BSR55_17410 | -
Histidinal dehydrogenase | L-Histidinal + H2O + NAD <=> L-Histidine + NADH + 2 H+ | cytosol | 1.1.1.23 | bcv:Bcav_2396 or aber:BSR55_17410 | -
L-Histidine Ammonia-Lyase (Urocanate-Forming) | L-Histidine => Urocanate + NH3 | cytosol | 4.3.1.3 | cof:FOZ74_06770 or aber:BSR55_07355 | -
4,5-Dihydro-4-oxo-5-imidazolepropanoate hydro-lyase | 4-Imidazolone-5-propanoate <=> Urocanate + H2O | cytosol | 4.2.1.49 | aber:BSR55_07350 | -
N-Methylhistamine:Oxygen Oxidoreductase (Deaminating) (Copper-Containing) | 3-Methylhistamine + H2O + O2 => Methylimidazoleacetaldehyde + NH3 + H2O2 | cytosol | 1.4.3.4 | bgz:XH91_30775 | -

Genes: mno:Mnod_1040, cste:H3L98_00110, aber:BSR55_03765, sld:T261_0279, bxe:Bxe_A0172, aber:BSR55_07370, aber:BSR55_01345, aber:BSR55_01395, aber:BSR55_17420, aber:BSR55_08645, aber:BSR55_01375, aber:BSR55_01400, aber:BSR55_07365, phar:NCTC13077_00288, abat:CFX1CAM_0006, bcv:Bcav_2396, aber:BSR55_17410, aber:BSR55_07350, bgz:XH91_30775, cof:FOZ74_06770, aber:BSR55_07355, aber:BSR55_17405, aber:BSR55_01735

Subsystem: Histidine metabolism